A KEGG organism pathway
Organism: Pseudomonas cucumis (Prokaryotes > Bacteria > other Gammaproteobacteria > Pseudomonas)
Genes are placed on KEGG's reference pathway by orthology. The organism may not use every step.
Only part of this genome's gene assignments is listed here.

## Interactions and regulation (reference wiring, genes placed by orthology)
- Key: -> activation, -| inhibition, => induced expression, =| repressed expression, --- binding, -+- dissociation, ..> indirect effect, -/- lost interaction, ... state change.
- PSH97_19465 [iscS]/PSH97_22655 [iscS] -> rhdA/PSH97_26455 [TST]
- moaD --- PSH97_23385 [moeB]
- moaD -> moaE
- PSH97_19465 [iscS]/PSH97_22655 [iscS] -> PSH97_23385 [moeB]
- tusB -> tusC
- tusD -> tusC
- PSH97_19465 [iscS]/PSH97_22655 [iscS] -> thiI

## Genes
- mnmA (PSH97_18355): tRNA 2-thiouridine(34) synthase MnmA [K00566; EC 2.8.1.13]
- rhdA (PSH97_02385): thiosulfate sulfurtransferase [K01011; EC 2.8.1.1, 2.8.1.2]
- PSH97_26455: sulfurtransferase [K01011; EC 2.8.1.1, 2.8.1.2]
- thiI (PSH97_01610): tRNA 4-thiouridine(8) synthase ThiI [K03151; EC 2.8.1.4]
- thiS (PSH97_26395): sulfur carrier protein [K03154]
- moaE (PSH97_04675): molybdopterin synthase catalytic subunit MoaE [K03635; EC 2.8.1.12]
- moaD (PSH97_04670): sulfur-carrier protein [K03636]
- moaC (PSH97_04665): cyclic pyranopterin monophosphate synthase MoaC [K03637; EC 4.6.1.17]
- moaB (PSH97_16825): molybdenum cofactor biosynthesis protein B [K03638; EC 2.7.7.75]
- moaB (PSH97_19690): molybdenum cofactor biosynthesis protein B [K03638; EC 2.7.7.75]
- moaA (PSH97_16745): GTP 3',8-cyclase MoaA [K03639; EC 4.1.99.22]
- PSH97_20585: radical SAM protein [K03639; EC 4.1.99.22]
- PSH97_19465: aminotransferase class V-fold PLP-dependent enzyme [K04487; EC 2.8.1.7]
- PSH97_22655: IscS subfamily cysteine desulfurase [K04487; EC 2.8.1.7]
- tusD (PSH97_18245): tRNA 2-thiouridine synthesizing protein D [K07235; EC 2.8.1.-]
- tusC (PSH97_18250): tRNA 2-thiouridine synthesizing protein C [K07236]
- tusB (PSH97_18255): tRNA 2-thiouridine synthesizing protein B [K07237]
- PSH97_23385: molybdopterin-synthase adenylyltransferase MoeB [K21029; EC 2.7.7.80]

The pathway described above: Sulfur relay system - Pseudomonas cucumis
KEGG pathway pcuc04122
Class: Genetic Information Processing > Folding, sorting and degradation

Ubiquitin and ubiquitin-like proteins (Ubls) are signalling messengers that control many cellular functions, such as cell proliferation, apoptosis, and DNA repair. It is suggested that Ub-protein modification evolved from prokaryotic sulfurtransfer systems. Molybdenum cofactor (Moco) and thiamin are sulfur-containing cofactors whose biosynthesis includes a key sulfur transfer step that uses unique sulfur carrier proteins, MoaD and ThiS. Ubiquitin, MoaD, and ThiS are all structurally related proteins whose C-termini are activated through adenylation by homologous E1-like enzymes. s2T biosynthesis may share similar chemistry with Moco and thiamin synthesis. In Saccharomyces cerevisiae, Urm1 and Uba4 function as part of a ubl protein conjugation system, though they have sequence homology to bacterial sulfur-transfer enzymes and the ability to function in sulfur transfer.
